# Tp5g33070 targets

Organism: Thellungiella parvula
Source: PlantRegMap
Method: promoter motif matches that lie in conserved elements or pass the FunTFBS conservation filter

Targets with a functional binding site (FunTFBS) (28):
Tp2g29030, Tp5g16560, Tp3g09420, Tp1g19230, Tp5g09230, Tp6g37320, Tp6g14080, Tp6g31310, Tp3g15390, Tp1g36740, Tp4g16920, Tp3g06870, Tp5g09290, Tp4g02790, Tp4g07000, Tp4g25780, Tp5g07940, Tp5g08950, Tp1g14650, Tp2g29900, Tp5g17130, Tp4g23060, Tp6g23040, Tp2g06540, Tp6g34100,
Tp5g09300, Tp3g15850, Tp6g20390

Targets with a motif in a conserved element (84):
Tp1g01060, Tp2g29180, Tp6g06740, Tp6g03190, Tp4g12370, Tp2g13100, Tp7g20350, Tp1g02210, Tp2g27870, Tp6g17990, Tp6g17980, Tp7g01520, Tp5g25370, Tp6g29630, Tp6g32450, Tp2g00960, Tp1g41400, Tp4g26350, Tp2g22500, Tp2g25030, Tp1g22660, Tp6g40460, Tp1g01980, Tp4g21710, Tp2g20760,
Tp7g06470, Tp2g14450, Tp6g38960, Tp6g04120, Tp6g21960, Tp5g26380, Tp2g21910, Tp1g36450, Tp1g21870, Tp3g33490, Tp3g30510, Tp5g23700, Tp1g05580, Tp7g22620, Tp5g24580, Tp7g21330, Tp7g30200, Tp7g32950, Tp1g03240, Tp1g03230, Tp7g23830, Tp6g01210, Tp2g11500, Tp3g10020, Tp5g02370,
Tp7g34040, Tp6g35320, Tp5g25680, Tp3g19160, Tp6g00360, Tp6g38080, Tp6g00740, Tp2g24220, Tp7g26760, Tp6g26110, Tp5g34220, Tp6g11820, Tp4g22250, Tp3g00560, Tp3g33480, Tp1g13880, Tp1g01910, Tp1g28600, Tp5g28180, Tp4g01770, Tp6g26940, Tp2g27240, Tp6g21440, Tp3g16070, Tp6g32460,
Tp3g07750, Tp5g33320, Tp3g14810, Tp5g13790, Tp3g13190, Tp3g01180, Tp1g16180, Tp1g20120, Tp5g15670
